DNA replication - Thermohahella caldifontis
KEGG pathway tcd03030
Organism: Thermohahella caldifontis (Prokaryotes > Bacteria > other Gammaproteobacteria > Thermohahella)
Genes are placed on KEGG's reference pathway by orthology. The organism may not use every step.
Only part of this genome's gene assignments is listed here.
Class: Genetic Information Processing > Replication and repair

Genes
ligA (AAIA72_06930): DNA ligase (NAD+) [K01972; EC 6.5.1.2]
dnaB (AAIA72_07420): replicative DNA helicase [K02314; EC 5.6.2.3]
dnaG (AAIA72_08810): DNA primase [K02316; EC 2.7.7.101]
polA (AAIA72_09990): DNA polymerase I [K02335; EC 2.7.7.7]
dnaE (AAIA72_02140): DNA polymerase III subunit alpha [K02337; EC 2.7.7.7]
dnaN (AAIA72_11815): DNA polymerase III subunit beta [K02338; EC 2.7.7.7]
holB (AAIA72_04855): DNA polymerase III subunit delta' [K02341; EC 2.7.7.7]
dnaX (AAIA72_03870): DNA polymerase III subunit gamma/tau [K02343; EC 2.7.7.7]
ssb (AAIA72_14285): single-strand DNA-binding protein [K03111]
rnhA (AAIA72_02770): ribonuclease HI [K03469; EC 3.1.26.4]
rnhB (AAIA72_05890): ribonuclease HII [K03470; EC 3.1.26.4]
